Phosphatidylethanolamine biosynthesis in Passerina amoena

Class: Phospholipid metabolism. Proteins placed by automatic annotation (unreviewed entries).

Other members. Genes: Pisd (PASAMO_R10701, A0A852DH15), Pcyt2 (PASAMO_R11940, A0A852DJQ7)
